Tricarboxylic acid cycle in Thiopseudomonas denitrificans

Class: Carbohydrate metabolism. Proteins placed by automatic annotation (unreviewed entries).

Sub-pathway: isocitrate from oxaloacetate
Step 1 of 2: citrate synthase (unknown stereospecificity) (EC 2.3.3.16); citrate (Si)-synthase (EC 2.3.3.1). Genes: DFQ45_1026 (A0A4R6TZA1)
  oxaloacetate + acetyl-CoA + H2O = citrate + CoA + H(+) [RHEA:16845]
Step 1 of 2: citrate synthase (unknown stereospecificity) (EC 2.3.3.16); citrate (Si)-synthase (EC 2.3.3.1); 2-methylcitrate synthase (EC 2.3.3.5). Genes: DFQ45_10184 (A0A4R6U3G9)
  oxaloacetate + acetyl-CoA + H2O = citrate + CoA + H(+) [RHEA:16845]
  propanoyl-CoA + oxaloacetate + H2O = (2S,3S)-2-methylcitrate + CoA + H(+) [RHEA:23780]
Step 2 of 2: aconitate hydratase (EC 4.2.1.3); 2-methylisocitrate dehydratase (EC 4.2.1.99). Genes: DFQ45_102231 (A0A4R6U8Z4)
  citrate = D-threo-isocitrate [RHEA:10336]
  (2S,3R)-3-hydroxybutane-1,2,3-tricarboxylate = 2-methyl-cis-aconitate + H2O [RHEA:17941]

Sub-pathway: succinate from succinyl-CoA (ligase route)
Step 1 of 1: succinate--CoA ligase (ADP-forming) (EC 6.2.1.5); succinate--CoA ligase (GDP-forming) (EC 6.2.1.4). Genes: sucC (DFQ45_10214, A0A4R6U0Y7), sucD (DFQ45_10215, A0A4V6PWH1)
  succinate + ATP + CoA = succinyl-CoA + ADP + phosphate [RHEA:17661]
  GTP + succinate + CoA = succinyl-CoA + GDP + phosphate [RHEA:22120]

Sub-pathway: fumarate from succinate (eukaryal route)
Step 1 of 1: succinate dehydrogenase (EC 1.3.5.1). Genes: DFQ45_1029 (A0A4R6U074)
  a quinone + succinate = fumarate + a quinol [RHEA:40523]

Sub-pathway: (S)-malate from fumarate
Step 1 of 1: fumarate hydratase (EC 4.2.1.2). Genes: fumC (DFQ45_101324, A0A4R6U692)
  (S)-malate = fumarate + H2O [RHEA:12460]

Not placed at a step:
Other members. Genes: DFQ45_1028 (A0A4R6TZB7)
